MapMan bin: Multi-process regulation > circadian clock system > evening element regulation > Evening Complex (EC) > component ELF4
Species: Medicago truncatula
Database: MapMan bin assignment (PLAZA 5.0)
Identifier: 27.1.6.3.3
Parent bin: Multi-process regulation > circadian clock system > evening element regulation > Evening Complex (EC)

Genes assigned to this bin (4):
- Medtr3g070490
- Medtr4g125590
- Medtr8g020200
- Medtr2g041310
